One subsystem of Rhodotorula sp. strain JG-1b (RamanLab/Metabolic-Modelling-of-the-ISS-Microbiome), a genome-scale metabolic model of Rhodotorula sp.: 5 reactions and 5 genes.
The model file names no subsystems; reactions are grouped by the subsystem or pathway that their identifiers have in BiGG, VMH, KEGG or MetaCyc, so a group may be only a fragment of its pathway.

1. pantothenate kinase, EC 2.7.1.33
   ATP + PAN -> 4-phosphopantothenate + ADP + H+  (cytosol)
   Genes: RHOSPDRAFT_3433

2. 2 dehydropantoate 2 reductase mitochondrial, EC 1.1.1.169
   2-Dehydropantoate + H+ + NADPH -> NADP + Pantoate  (m0)
   Genes: RHOSPDRAFT_37334

3. CoA hydrolase peroxisomal
   CoA + H2O -> 2 H+ + Phosphopantetheine + Adenosine 3-5-bisphosphate  (z6)
   Genes: RHOSPDRAFT_23217

4. biotin synthase
   Dethiobiotin + S <-> BIOT + 2 H+  (cytosol)
   Genes: RHOSPDRAFT_25845

5. 3 methyl 2 oxobutanoate hydroxymethyltransferase, EC 2.1.2.11
   3-Methyl-2-oxobutanoate + H2O + 5-10-Methylenetetrahydrofolate -> 2-Dehydropantoate + Tetrahydrofolate  (cytosol)
   Genes: RHOSPDRAFT_13804

Subsystem: Pantothenate and CoA biosynthesis